NADH dehydrogenase in Jonquetella anthropi DSM 22815

Genome GCF_000237805.1 (Synergistota); 2 of 15 orthologous groups present.

- NuoI, Formate hydrogenlyase subunit 6/NADH:ubiquinone oxidoreductase 23 kD subunit (chain I) (COG1143; EC 7.1.1.2): JONANDRAFT_RS00585 (WP_008521982.1, 73 aa), JONANDRAFT_RS02555 (WP_008522679.1, 1184 aa)
  a ubiquinone + NADH + 5 H(+)(in) = a ubiquinol + NAD(+) + 4 H(+)(out)
- NuoF, NADH:ubiquinone oxidoreductase, NADH-binding 51 kD subunit (chain F) (COG1894; EC 7.1.1.2): JONANDRAFT_RS04305 (WP_008522933.1, 610 aa)
  a ubiquinone + NADH + 5 H(+)(in) = a ubiquinol + NAD(+) + 4 H(+)(out)
Not found in this genome: NuoB (COG0377), NuoD (COG0649), NuoK (COG0713), NuoA (COG0838), NuoJ (COG0839), NuoC (COG0852), NuoH (COG1005), NuoN (COG1007), NuoM (COG1008), NuoL (COG1009), NuoG (COG1034), NuoE (COG1905), NDUFA12 (COG3761)
